A KEGG organism pathway
Organism: Halodesulfurarchaeum formicicum HTSR1 (Prokaryotes > Archaea > Methanobacteriota > Halodesulfurarchaeum)
The steps and any description are KEGG's general ones. This genome's genes are matched to them by orthology.

[Reactions]
* L-Methionine => S-Adenosyl-L-methionine. Orthophosphate + Diphosphate + S-Adenosyl-L-methionine <=> ATP + L-Methionine + H2O (R00177, EC 2.5.1.6). Catalysed by S-adenosylmethionine synthetase: HTSR_0607.
* 3-Dehydroshikimate => 3,5-Dehydroshikimate. 3-Dehydroshikimate + NADP+ <=> 3,5-Dehydroshikimate + NADPH + H+ (R12885, EC 1.1.1.25). Catalysed by shikimate dehydrogenase: aroE (HTSR_1392).

This pathway is Biosynthesis of various plant secondary metabolites - Halodesulfurarchaeum formicicum HTSR1.
KEGG pathway halh00999
Class: Metabolism > Biosynthesis of other secondary metabolites
